Secondary metabolism > terpenoids > mevalonate pathway > mevalonate diphosphate decarboxylase
Zea mays, MapMan bin assignment (MapMan store resource 537)

Identifier: 9.1.1.6
Parent bin: Secondary metabolism > terpenoids > mevalonate pathway

Genes assigned to this bin (3):
- LOC100282878 (Diphosphomevalonate decarboxylase MVD2)
- LOC103643980 (diphosphomevalonate decarboxylase MVD2, peroxisomal)
- LOC103645978 (diphosphomevalonate decarboxylase 2)
